Organism: Mus musculus (translated from human by orthology)

Regulation collected from pathway and interaction resources:
- Creb1 (Cyclic AMP-responsive element-binding protein 1) activates [this gene product] [SPIKE; PMID 20864035]
- Ar (Androgen receptor) regulates transcription of [this gene product] [HTRIdb; PMID 20610535]
- Binding partners, no direction known: B4galt3 [HPRD, SPIKE; PMID 16169070]; Ccdc90b [HPRD, SPIKE; PMID 16169070]; Crmp1 [HPRD, SPIKE; PMID 16169070]; Fundc2 [HPRD, SPIKE; PMID 16169070]; Fundc2b [HPRD, SPIKE; PMID 16169070]; Gapdh [HPRD, SPIKE; PMID 16169070, 16713569]; Gapdh [HPRD, SPIKE; PMID 16169070, 16713569]; Gapdhrt2 [HPRD, SPIKE; PMID 16169070, 16713569]; Gripap1 [HPRD, SPIKE; PMID 16169070]; Pde6d [HPRD, HuRI, IntAct, SPIKE; PMID 16169070, 32296183]; Ptn [HPRD, SPIKE; PMID 16169070, 16713569]; Rpl8 [HPRD, SPIKE; PMID 16169070]; Tfg [HPRD, SPIKE; PMID 16169070]; Ubr1 [HPRD, SPIKE; PMID 16169070]; Unc119 [HPRD, HuRI, IntAct, SPIKE; PMID 16169070, 32296183]

Target: Arl15
Identifier: Q8BGR6
Protein name: ADP-ribosylation factor-like protein 15